Glycolysis / Gluconeogenesis in Mycoplasma arginini HAZ145 1
Subsystem of EMBL GEMs Mycoplasma arginini HAZ145 1, a genome-scale metabolic model of Mycoplasma arginini HAZ145 1. It holds 15 reactions and 10 genes.
The model file names no subsystems; reactions are grouped by the subsystem or pathway that their identifiers have in BiGG, VMH, KEGG or MetaCyc, so a group may be only a fragment of its pathway.

- D-Glycerate 2-phosphate <=> H2O + Phosphoenolpyruvate in the cytosol. Enolase (EC 4.2.1.11), encoded by eno [WP_004415334_1].
- ADP + H+ + Phosphoenolpyruvate => ATP + Pyruvate in the cytosol. Pyruvate kinase (EC 2.7.1.40), encoded by pyk [WP_004416395_1].
- L-Lactate + NAD+ <=> H+ + NADH + Pyruvate in the cytosol. L-lactate dehydrogenase (EC 1.1.1.27), encoded by MARG145_RS02330 [WP_004416273_1].
- Beta D glucose 6 phosphate <=> D-Fructose 6-phosphate in the cytosol. Glucose 6 phosphate isomerase (EC 5.3.1.9), no gene assigned.
- ATP + D-Fructose 6-phosphate => ADP + D-Fructose 1,6-bisphosphate + H+ in the cytosol. Phosphofructokinase (EC 2.7.1.11), no gene assigned.
- D-Fructose 1,6-bisphosphate <=> Dihydroxyacetone phosphate + Glyceraldehyde 3-phosphate in the cytosol. Fructose-bisphosphate aldolase (EC 4.1.2.13), encoded by MARG145_RS02560 [WP_004416218_1].
- Dihydroxyacetone phosphate <=> Glyceraldehyde 3-phosphate in the cytosol. Triose-phosphate isomerase (EC 5.3.1.1), encoded by tpiA [WP_004414530_1] or MARG145_RS02870 [WP_004415394_1].
- Glyceraldehyde 3-phosphate + NAD+ + Phosphate <=> 3-Phospho-D-glyceroyl phosphate + H+ + NADH in the cytosol. Glyceraldehyde-3-phosphate dehydrogenase (EC 1.2.1.59), encoded by gap [WP_004416487_1].
- 3-Phospho-D-glyceroyl phosphate + H+ + NADPH => Glyceraldehyde 3-phosphate + NADP+ + Phosphate in the cytosol. Glyceraldehyde-3-phosphate dehydrogenase (NAD(P)+) (phosphorylating) (EC 1.2.1.59), encoded by gap [WP_004416487_1].
- 3-Phospho-D-glycerate + ATP <=> 3-Phospho-D-glyceroyl phosphate + ADP in the cytosol. Phosphoglycerate kinase (EC 2.7.2.3), encoded by MARG145_RS02870 [WP_004415394_1].
- D-Glucose 6-phosphate <=> D-Fructose 6-phosphate in the cytosol. Glucose-6-phosphate isomerase (EC 5.3.1.9), encoded by MARG145_RS02325 [WP_004416276_1].
- NAD+ + Dihydrolipolprotein => H+ + NADH + Lipoylprotein in the cytosol. Glycine-cleavage complex (EC 1.8.1.4), no gene assigned.
- D-Glycerate 2-phosphate <=> 3-Phospho-D-glycerate in the cytosol. Phosphoglycerate mutase (EC 5.4.2.12), encoded by gpmI [WP_004416286_1].
- D-Glucose 6-phosphate + H2O => D-Glucose + Phosphate in the cytosol. Glucose-6-phosphate phosphatase (EC 3.1.3.9), encoded by MARG145_RS00630 [WP_004414534_1].
- ATP + D-Glucose => ADP + D-Glucose 6-phosphate + H+ in the cytosol. Hexokinase (D-glucose:ATP) (EC 2.7.1.2), no gene assigned.

Genes: eno, MARG145_RS02560, MARG145_RS00630, gap, MARG145_RS02330, MARG145_RS02325, MARG145_RS02870, gpmI, pyk, tpiA